One subsystem of EMBL GEMs Xylella fastidiosa 9a5c, a genome-scale metabolic model of Xylella fastidiosa 9a5c: 22 reactions and 18 genes.
The model file names no subsystems; reactions are grouped by the subsystem or pathway that their identifiers have in BiGG, VMH, KEGG or MetaCyc, so a group may be only a fragment of its pathway.

- L-Aspartate + GTP + IMP => N6-(1,2-Dicarboxyethyl)-AMP + GDP + 2 H+ + Phosphate in the cytosol. Adenylosuccinate synthase (EC 6.3.4.4), encoded by WP_031336291.1.
- N6-(1,2-Dicarboxyethyl)-AMP <=> AMP + Fumarate in the cytosol. Adenylsuccinate lyase (EC 4.3.2.2), encoded by WP_010894052.1.
- (S)-2-[5-Amino-1-(5-phospho-D-ribosyl)imidazole-4-carboxamido]succinate <=> 5-Amino-1-(5-Phospho-D-ribosyl)imidazole-4-carboxamide + Fumarate in the cytosol. Adenylosuccinate lyase (EC 4.3.2.2), encoded by WP_010894052.1.
- 10-Formyltetrahydrofolate + 5-Amino-1-(5-Phospho-D-ribosyl)imidazole-4-carboxamide <=> 5-Formamido-1-(5-phospho-D-ribosyl)imidazole-4-carboxamide + 5,6,7,8-Tetrahydrofolate in the cytosol. Phosphoribosylaminoimidazolecarboxamide formyltransferase (EC 2.1.2.3), encoded by WP_031336542.1.
- H2O + IMP <=> 5-Formamido-1-(5-phospho-D-ribosyl)imidazole-4-carboxamide in the cytosol. IMP cyclohydrolase (EC 3.5.4.10), encoded by WP_031336542.1.
- 10-Formyltetrahydrofolate + N1-(5-Phospho-D-ribosyl)glycinamide <=> N2-Formyl-N1-(5-phospho-D-ribosyl)glycinamide + H+ + 5,6,7,8-Tetrahydrofolate in the cytosol. Phosphoribosylglycinamide formyltransferase (EC 2.1.2.2), encoded by WP_010893111.1.
- ATP + N2-Formyl-N1-(5-phospho-D-ribosyl)glycinamide + L-Glutamine + H2O => ADP + 2-(Formamido)-N1-(5-phospho-D-ribosyl)acetamidine + L-Glutamate + H+ + Phosphate in the cytosol. Phosphoribosylformylglycinamidine synthase (EC 6.3.5.3), encoded by WP_010893924.1.
- ATP + 2-(Formamido)-N1-(5-phospho-D-ribosyl)acetamidine => ADP + 5-amino-1-(5-phospho-D-ribosyl)imidazole + 2 H+ + Phosphate in the cytosol. Phosphoribosylaminoimidazole synthase (EC 6.3.3.1), encoded by WP_010893113.1.
- L-Aspartate + Carbamoyl phosphate => N-Carbamoyl-L-aspartate + H+ + Phosphate in the cytosol. Aspartate carbamoyltransferase (EC 2.1.3.2), encoded by WP_031336446.1.
- (S)-Dihydroorotate + H2O <=> N-Carbamoyl-L-aspartate + H+ in the cytosol. Dihydroorotase (EC 3.5.2.3), encoded by WP_010893507.1.
- ATP + L-Glutamine + H2O + UTP => ADP + CTP + L-Glutamate + 2 H+ + Phosphate in the cytosol. CTP synthase (glutamine) (EC 6.3.4.2), encoded by WP_010893794.1.
- (S)-Dihydroorotate + Ubiquinone-8 => Orotate + Ubiquinol-8 in the cytosol. Dihydoorotic acid dehydrogenase (quinone8), encoded by WP_010894990.1.
- Orotidine 5'-phosphate + Diphosphate <=> Orotate + 5-Phospho-alpha-D-ribose 1-diphosphate in the cytosol. Orotate phosphoribosyltransferase (EC 2.4.2.10), encoded by WP_010892698.1.
- L-Glutamine + H2O + 5-Phospho-alpha-D-ribose 1-diphosphate => L-Glutamate + Diphosphate + 5-Phospho-beta-D-ribosylamine in the cytosol. Glutamine phosphoribosyldiphosphate amidotransferase (EC 2.4.2.14), encoded by WP_010894411.1.
- ATP + Glycine + 5-Phospho-beta-D-ribosylamine <=> ADP + N1-(5-Phospho-D-ribosyl)glycinamide + H+ + Phosphate in the cytosol. Phosphoribosylglycinamide synthase (EC 6.3.4.13), encoded by WP_010894434.1.
- (S)-Dihydroorotate + Menaquinone 8 => Menaquinol 8 + Orotate in the cytosol. Dihydroorotic acid (menaquinone-8), encoded by WP_010894990.1.
- (S)-Dihydroorotate + O2 => Hydrogen peroxide + Orotate in the cytosol. Dihydoorotic acid dehydrogenase  irreversible (EC 1.3.99.11), encoded by WP_010894990.1.
- H2O + IMP + Nicotinamide adenine dinucleotide => H+ + Nicotinamide adenine dinucleotide - reduced + Xanthosine 5'-phosphate in the cytosol. IMP dehydrogenase (EC 1.1.1.205), encoded by WP_010894875.1.
- ATP + Ammonium + Xanthosine 5'-phosphate => AMP + GMP + 2 H+ + Diphosphate in the cytosol. GMP synthase (EC 6.3.5.2), encoded by WP_010893086.1.
- ATP + L-Glutamine + H2O + Xanthosine 5'-phosphate => AMP + L-Glutamate + GMP + 2 H+ + Diphosphate in the cytosol. GMP synthase (EC 6.3.5.2), encoded by WP_010893086.1 or WP_010894874.1.
- H+ + Orotidine 5'-phosphate => CO2 + UMP in the cytosol. Orotidine-5'-phosphate decarboxylase (EC 4.1.1.23), encoded by WP_042462538.1.
- 5-amino-1-(5-phospho-D-ribosyl)imidazole-4-carboxylate + L-Aspartate + ATP => (S)-2-[5-Amino-1-(5-phospho-D-ribosyl)imidazole-4-carboxamido]succinate + ADP + H+ + Phosphate in the cytosol. Phosphoribosylaminoimidazolesuccinocarboxamide synthase (EC 6.3.2.6), encoded by WP_010892746.1.

Subsystem: Purine and Pyrimidine Biosynthesis